3-deoxy-D-manno-octulosonate biosynthesis in Candidatus Arcanibacter lacustris

Class: Carbohydrate biosynthesis. Proteins placed by automatic annotation (unreviewed entries).

Sub-pathway: 3-deoxy-D-manno-octulosonate from D-ribulose 5-phosphate
Step 2 of 3: 3-deoxy-8-phosphooctulonate synthase (EC 2.5.1.55). Genes: kdsA (SZ25_00230, A0A0F5MQ08)
  D-arabinose 5-phosphate + phosphoenolpyruvate + H2O = 3-deoxy-alpha-D-manno-2-octulosonate-8-phosphate + phosphate [RHEA:14053]
